Organism: Eucalyptus grandis
Source: MapMan bin assignment (PLAZA 5.0)

Genes assigned to this bin (1):
- LOC104438271 (subtilisin-like protease SBT6.1)

MapMan bin: Protein homeostasis > proteolysis > serine-type peptidase activities > S8-class protease (subtilisin) families > protease (SBT6.1)
Identifier: 19.4.2.1.6
Parent bin: Protein homeostasis > proteolysis > serine-type peptidase activities > S8-class protease (subtilisin) families
